Organism: Protaetiibacter intestinalis 2DFWR-13, genome GCF_003627075.1 (Actinomycetota); 8 of 12 orthologous groups of one pathway present.

- MenF, Isochorismate synthase (COG1169; EC 5.4.4.2): D7I47_RS07450 (WP_227000513.1, 416 aa)
- MenD, 2-succinyl-5-enolpyruvyl-6-hydroxy-3-cyclohexene-1-carboxylate synthase (COG1165; EC 2.2.1.9): D7I47_RS07440 (WP_120762449.1, 552 aa)
- MenH, 2-succinyl-6-hydroxy-2,4-cyclohexadiene-1-carboxylate synthase (COG0596; EC 4.2.99.20): D7I47_RS02200 (WP_120761523.1, 319 aa), D7I47_RS02205 (WP_120761524.1, 236 aa), D7I47_RS02485 (WP_120761577.1, 275 aa), D7I47_RS02840 (WP_120761642.1, 260 aa), D7I47_RS05525 (WP_120762115.1, 273 aa), D7I47_RS06080 (WP_120762216.1, 277 aa), D7I47_RS06165 (WP_120762233.1, 244 aa), D7I47_RS06885 (WP_120762355.1, 279 aa), D7I47_RS06915 (WP_120762361.1, 236 aa), D7I47_RS09900 (WP_227000593.1, 271 aa), D7I47_RS10505 (WP_120763923.1, 281 aa), D7I47_RS10670 (WP_120763019.1, 284 aa), D7I47_RS12735 (WP_120763404.1, 302 aa), D7I47_RS14025 (WP_120764001.1, 303 aa)
- MenE/FadK, O-succinylbenzoic acid-CoA ligase (COG0318; EC 6.2.1.26): D7I47_RS06480 (WP_120762285.1, 559 aa), D7I47_RS07420 (WP_193726421.1, 376 aa), D7I47_RS08405 (WP_120762621.1, 528 aa), D7I47_RS10100 (WP_157981698.1, 411 aa)
- MenB, 1,4-dihydroxy-2-naphthoyl-CoA synthase (COG0447; EC 4.1.3.36): D7I47_RS07415 (WP_120762446.1, 298 aa)
- FadM, 1,4-dihydroxy-2-naphthoyl-CoA hydrolase (COG0824; EC 3.1.2.28): D7I47_RS01445 (WP_120761395.1, 157 aa), D7I47_RS05555 (WP_227000887.1, 185 aa), D7I47_RS08420 (WP_120762624.1, 140 aa)
- MenA, 1,4-dihydroxy-2-naphthoate polyprenyltransferase (COG1575; EC 2.5.1.74): D7I47_RS07425 (WP_120763865.1, 319 aa)
- Add, 6-amino-6-deoxyfutalosine deaminase (COG1816; EC 3.5.4.40): D7I47_RS08580 (WP_120762652.1, 372 aa)
Not found in this genome: MenC (COG1441), MqnA (COG1427), MtnN (COG0775), MqnD (COG2107)

Pathway or system: Menaquinone biosynthesis.
